Clusters of the STRING functional association network
Organism: Prunus persica

cGMP binding, and Regulation of anion channel activity: PRUPE_7G057700, PRUPE_7G210600, PRUPE_7G210700, CNGC11, PRUPE_6G142800, PRUPE_5G161900, PRUPE_4G057800, PRUPE_4G092600, PRUPE_4G063400, PRUPE_4G064200, PRUPE_4G076500, PRUPE_4G263700, PRUPE_2G048900, PRUPE_2G223300, CNGC22, CNGC24, PRUPE_1G558800, PRUPE_1G505800
Mixed, incl. cGMP binding, and Regulation of anion channel activity: PRUPE_7G210600, PRUPE_7G210700, PRUPE_6G142800, PRUPE_5G161900, PRUPE_4G057800, PRUPE_4G063400, PRUPE_4G064200, PRUPE_4G076500, PRUPE_4G263700, PRUPE_2G048900, PRUPE_2G223300, PRUPE_1G558800, PRUPE_1G505800
Mixed, incl. Regulation of anion channel activity, and MAP kinase kinase kinase activity: PRUPE_5G161900, PRUPE_4G057800, PRUPE_4G064200, PRUPE_4G076500, PRUPE_4G263700, PRUPE_2G048900, PRUPE_1G558800, PRUPE_1G505800
Mixed, incl. Positive regulation of brassinosteroid mediated signaling pathway, and Topless family: PRUPE_2G198400, PRUPE_2G198300, PRUPE_3G093100, PRUPE_5G091700, PRUPE_2G280200
Mixed, incl. PIN domain, and Tetratricopeptide repeat: PRUPE_8G054200, PRUPE_4G144400, PRUPE_2G324100, PRUPE_7G171000, PRUPE_5G232500, PRUPE_1G345700
Mostly uncharacterized, incl. Homeobox-leucine zipper protein GLABRA2/ANL2/PDF2/ATML1-like, and P21-Rho-binding domain: PRUPE_8G030100, PRUPE_8G114000, PRUPE_8G251200, PRUPE_7G075200, PRUPE_7G081800, PRUPE_7G238700, PRUPE_6G282200, PRUPE_6G287000, PRUPE_6G337900, PRUPE_6G341200, PRUPE_4G025000, PRUPE_4G006500, PRUPE_4G206000, PRUPE_4G220000, PRUPE_4G205900, PRUPE_4G239800, PRUPE_4G273500, PRUPE_4G206100, PRUPE_3G015300, PRUPE_3G240000, PRUPE_3G227400, PRUPE_3G280900, PRUPE_2G259100, PRUPE_2G291400, PRUPE_2G322800, PRUPE_1G116300, PRUPE_1G156200, PRUPE_1G344700, PRUPE_1G409900, PRUPE_1G437800, PRUPE_1G505600, PRUPE_1G523700, PRUPE_1G575900, PRUPE_8G109700, PRUPE_8G203900, PRUPE_7G135700, PRUPE_8G251100, PRUPE_7G091200, PRUPE_8G119400, PRUPE_6G070100, PRUPE_5G242500, PRUPE_5G092900, PRUPE_7G104200, PRUPE_6G093400, PRUPE_6G132400, PRUPE_4G070800, PRUPE_6G249300, PRUPE_3G262000, PRUPE_3G250500, PRUPE_3G067200, PRUPE_3G046800, PRUPE_3G079100, PRUPE_3G218500, PRUPE_1G440400, PRUPE_1G565400, PRUPE_1G244600, PRUPE_2G156900, PRUPE_2G157200, PRUPE_1G034200
Mostly uncharacterized, incl. Homeobox-leucine zipper protein GLABRA2/ANL2/PDF2/ATML1-like, and P21-Rho-binding domain: PRUPE_8G030100, PRUPE_8G251200, PRUPE_7G075200, PRUPE_7G081800, PRUPE_6G282200, PRUPE_6G287000, PRUPE_6G337900, PRUPE_6G341200, PRUPE_4G025000, PRUPE_4G006500, PRUPE_4G206000, PRUPE_4G220000, PRUPE_4G205900, PRUPE_4G273500, PRUPE_4G206100, PRUPE_3G015300, PRUPE_3G240000, PRUPE_3G227400, PRUPE_2G259100, PRUPE_2G291400, PRUPE_2G322800, PRUPE_1G116300, PRUPE_1G156200, PRUPE_1G437800, PRUPE_1G505600, PRUPE_1G523700, PRUPE_1G575900, PRUPE_8G109700, PRUPE_8G203900, PRUPE_7G135700, PRUPE_8G251100, PRUPE_7G091200, PRUPE_8G119400, PRUPE_6G070100, PRUPE_5G242500, PRUPE_5G092900, PRUPE_7G104200, PRUPE_6G093400, PRUPE_6G132400, PRUPE_4G070800, PRUPE_6G249300, PRUPE_3G262000, PRUPE_3G250500, PRUPE_3G046800, PRUPE_3G079100, PRUPE_3G218500, PRUPE_1G440400, PRUPE_1G565400, PRUPE_1G244600, PRUPE_2G156900, PRUPE_2G157200, PRUPE_1G034200
Mixed, incl. Homeobox-leucine zipper protein GLABRA2/ANL2/PDF2/ATML1-like, and COBRA, plant: PRUPE_8G030100, PRUPE_8G251200, PRUPE_7G075200, PRUPE_7G081800, PRUPE_6G282200, PRUPE_6G287000, PRUPE_4G025000, PRUPE_4G006500, PRUPE_4G206000, PRUPE_4G220000, PRUPE_4G205900, PRUPE_4G273500, PRUPE_4G206100, PRUPE_3G015300, PRUPE_3G240000, PRUPE_3G227400, PRUPE_2G259100, PRUPE_2G291400, PRUPE_2G322800, PRUPE_1G116300, PRUPE_1G156200, PRUPE_1G437800, PRUPE_1G505600, PRUPE_1G575900, PRUPE_8G109700, PRUPE_8G203900, PRUPE_7G135700, PRUPE_8G251100, PRUPE_8G119400, PRUPE_5G092900, PRUPE_6G132400, PRUPE_4G070800, PRUPE_3G262000, PRUPE_3G250500, PRUPE_3G046800, PRUPE_3G218500, PRUPE_1G440400, PRUPE_1G565400, PRUPE_1G244600, PRUPE_2G156900
Mixed, incl. Homeobox-leucine zipper protein GLABRA2/ANL2/PDF2/ATML1-like, and COBRA, plant: PRUPE_8G030100, PRUPE_7G075200, PRUPE_7G081800, PRUPE_6G282200, PRUPE_6G287000, PRUPE_4G025000, PRUPE_4G206000, PRUPE_4G220000, PRUPE_4G205900, PRUPE_4G273500, PRUPE_4G206100, PRUPE_3G240000, PRUPE_3G227400, PRUPE_2G259100, PRUPE_2G322800, PRUPE_1G116300, PRUPE_1G156200, PRUPE_1G505600, PRUPE_1G575900, PRUPE_8G109700, PRUPE_8G203900, PRUPE_7G135700, PRUPE_8G119400, PRUPE_6G132400, PRUPE_4G070800, PRUPE_3G262000, PRUPE_3G250500, PRUPE_3G046800, PRUPE_3G218500, PRUPE_1G440400
Mixed, incl. Homeobox-leucine zipper protein GLABRA2/ANL2/PDF2/ATML1-like, and Protein of unknown function DUF2985: PRUPE_7G081800, PRUPE_6G282200, PRUPE_6G287000, PRUPE_4G206000, PRUPE_4G220000, PRUPE_4G205900, PRUPE_4G206100, PRUPE_3G240000, PRUPE_3G227400, PRUPE_2G322800, PRUPE_1G116300, PRUPE_1G575900, PRUPE_6G132400, PRUPE_3G046800, PRUPE_1G440400
Mixed, incl. Homeobox-leucine zipper protein GLABRA2/ANL2/PDF2/ATML1-like, and Protein of unknown function DUF2985: PRUPE_6G282200, PRUPE_6G287000, PRUPE_4G206000, PRUPE_4G206100, PRUPE_3G240000, PRUPE_3G227400, PRUPE_2G322800, PRUPE_1G116300, PRUPE_1G575900, PRUPE_1G440400
Mixed, incl. Universal stress protein PHOS32/34, and Homeobox-leucine zipper protein GLABRA2/ANL2/PDF2/ATML1-like: PRUPE_6G282200, PRUPE_4G206100, PRUPE_3G227400, PRUPE_1G116300, PRUPE_1G440400
Mixed, incl. COBRA, plant, and Protein of unknown function DUF2985: PRUPE_7G075200, PRUPE_4G025000, PRUPE_2G259100, PRUPE_1G156200, PRUPE_8G109700, PRUPE_7G135700, PRUPE_8G119400, PRUPE_4G070800, PRUPE_3G262000, PRUPE_3G250500, PRUPE_3G218500
Mixed, incl. Protein of unknown function DUF2985, and Cold-regulated 413 protein: PRUPE_2G259100, PRUPE_8G109700, PRUPE_7G135700, PRUPE_4G070800, PRUPE_3G262000
Mixed, incl. BAH domain, and Homeobox-leucine zipper protein GLABRA2/ANL2/PDF2/ATML1-like: PRUPE_4G006500, PRUPE_2G291400, PRUPE_1G437800, PRUPE_8G251100, PRUPE_1G244600
Mixed, incl. Seed maturation protein, and Protein of unknown function (DUF1644): PRUPE_6G337900, PRUPE_6G341200, PRUPE_1G523700, PRUPE_7G091200, PRUPE_6G070100, PRUPE_5G242500, PRUPE_6G093400, PRUPE_6G249300, PRUPE_3G079100, PRUPE_1G034200
Mixed, incl. Protein of unknown function (DUF1644), and Domain of unknown function DUF4005: PRUPE_6G341200, PRUPE_6G070100, PRUPE_5G242500, PRUPE_3G079100, PRUPE_1G034200
Mixed, incl. Protein of unknown function (DUF1644), and Preprophase band: PRUPE_8G114000, PRUPE_7G238700, PRUPE_4G239800, PRUPE_3G280900, PRUPE_1G344700, PRUPE_1G409900, PRUPE_3G067200
Mixed, incl. PWI domain, and Cytidine to uridine editing: PRUPE_8G169000, PRUPE_1G291300, PRUPE_6G216700, PRUPE_4G231900, PRUPE_3G202900, PRUPE_2G010500, PRUPE_2G080400, PRUPE_1G048800, PRUPE_3G202600, PRUPE_5G162300, PRUPE_2G080000, PRUPE_3G295800
Mixed, incl. Cold-regulated 413 protein, and BZR family: PRUPE_8G246700, PRUPE_3G183600, PRUPE_7G145800, PRUPE_5G226900, PRUPE_4G158400, PRUPE_1G001500
Mixed, incl. PWI domain, and HEAT-like repeat: PRUPE_8G169000, PRUPE_1G291300, PRUPE_4G231900, PRUPE_2G010500, PRUPE_3G202600
Mixed, incl. CCAAT/enhancer-binding protein C/EBP, and AtDRB-like, second double-stranded RNA binding domain, plant: PRUPE_4G100300, PRUPE_3G310400, PRUPE_2G025800, PRUPE_2G194300, PRUPE_1G565200
Mixed, incl. Domain of unknown function DUF4050, and Phosphoglycerate dehydrogenase activity: PRUPE_8G042800, PRUPE_6G330300, PRUPE_1G304200, PRUPE_1G480600, PRUPE_8G016000, PRUPE_8G097300, PRUPE_7G166600, PRUPE_7G128200, PRUPE_6G160300, PRUPE_2G133000, PRUPE_2G208000, PRUPE_1G257200, PRUPE_1G390400, PRUPE_1G379700
Mixed, incl. Domain of unknown function DUF4050, and Phosphoglycerate dehydrogenase activity: PRUPE_8G042800, PRUPE_7G128200, PRUPE_6G160300, PRUPE_2G133000, PRUPE_2G208000, PRUPE_1G379700
Mixed, incl. Plantacyanin, and Phosphoglycerate dehydrogenase activity: PRUPE_1G304200, PRUPE_8G016000, PRUPE_8G097300, PRUPE_7G166600, PRUPE_1G390400
Mixed, incl. Exostosin family, and Blue (type 1) copper protein, binding site: PRUPE_7G067900, PRUPE_7G081300, PRUPE_7G082100, PRUPE_7G184100, PRUPE_7G184500, PRUPE_6G023800, PRUPE_6G074500, PRUPE_6G185800, PRUPE_6G219100, PRUPE_4G045300, PRUPE_4G207300, PRUPE_4G207200, PRUPE_4G207100, PRUPE_2G235400, PRUPE_1G165800, PRUPE_1G166100, PRUPE_1G165700, PRUPE_1G166300, PRUPE_1G581600, PRUPE_6G299500, PRUPE_4G207400, PRUPE_2G122700, PRUPE_3G059700, PRUPE_1G166600, PRUPE_1G554500, PRUPE_2G203500, PRUPE_1G166200, PRUPE_1G143900
Mixed, incl. Blue (type 1) copper protein, binding site, and Exostosin family: PRUPE_7G067900, PRUPE_7G081300, PRUPE_7G082100, PRUPE_7G184100, PRUPE_7G184500, PRUPE_6G023800, PRUPE_6G074500, PRUPE_6G185800, PRUPE_4G207300, PRUPE_4G207200, PRUPE_4G207100, PRUPE_1G165800, PRUPE_1G166100, PRUPE_1G165700, PRUPE_1G581600, PRUPE_4G207400, PRUPE_3G059700, PRUPE_1G166600, PRUPE_1G554500, PRUPE_2G203500, PRUPE_1G143900
Mixed, incl. Blue (type 1) copper protein, binding site, and Zinc finger protein WIP: PRUPE_7G067900, PRUPE_7G081300, PRUPE_7G082100, PRUPE_7G184500, PRUPE_6G023800, PRUPE_6G074500, PRUPE_4G207300, PRUPE_4G207200, PRUPE_4G207100, PRUPE_1G166100, PRUPE_1G165700, PRUPE_1G581600, PRUPE_3G059700, PRUPE_1G166600, PRUPE_1G554500, PRUPE_1G143900
Mixed, incl. Blue (type 1) copper protein, binding site, and Mucopolysaccharide metabolic process: PRUPE_7G081300, PRUPE_6G023800, PRUPE_4G207300, PRUPE_4G207200, PRUPE_4G207100, PRUPE_1G166100, PRUPE_1G165700, PRUPE_1G581600, PRUPE_3G059700, PRUPE_1G554500
Mixed, incl. Mucopolysaccharide metabolic process, and Mavicyanin: PRUPE_7G081300, PRUPE_4G207300, PRUPE_1G165700, PRUPE_1G581600, PRUPE_1G554500
Mixed, incl. Aldehyde decarbonylase activity, and Mlo family: PRUPE_8G184500, PRUPE_7G160600, PRUPE_7G183300, PRUPE_6G120600, PRUPE_6G239100, PRUPE_4G033600, PRUPE_4G192700, PRUPE_2G112900, PRUPE_1G126800, PRUPE_1G352500, PRUPE_8G211500, MLO-6, MLO-8, PRUPE_7G243100, PRUPE_5G169700, PRUPE_5G009600, MLO-17, PRUPE_3G059300, PRUPE_1G098000, PRUPE_2G310300, PRUPE_2G113000, PRUPE_1G480000, PRUPE_1G234100, PRUPE_2G113600, PRUPE_2G049400
Mixed, incl. Aldehyde decarbonylase activity, and WUSCHEL-related homeobox 13-like: PRUPE_8G184500, PRUPE_7G183300, PRUPE_6G120600, PRUPE_6G239100, PRUPE_4G192700, PRUPE_2G112900, PRUPE_1G126800, PRUPE_1G352500, PRUPE_7G243100, PRUPE_5G009600, PRUPE_1G098000, PRUPE_2G310300, PRUPE_2G113000, PRUPE_1G480000, PRUPE_1G234100, PRUPE_2G113600
WUSCHEL-related homeobox 13-like, and WAX2 C-terminal domain: PRUPE_7G183300, PRUPE_4G192700, PRUPE_1G126800, PRUPE_5G009600, PRUPE_1G098000
Polysome binding, and NADH-ubiquinone reductase complex 1 MLRQ subunit: PRUPE_6G120600, PRUPE_6G239100, PRUPE_7G243100, PRUPE_1G480000, PRUPE_1G234100
Mixed, incl. Brix domain, and QUIRKY-like, third C2 domain: PRUPE_7G160600, PRUPE_4G033600, PRUPE_8G211500, MLO-6, PRUPE_2G049400
Mixed, incl. Endoplasmic reticulum tubular network organization, and G-box binding factor 1-like, bZIP domain, plant: PRUPE_2G271900, PRUPE_1G222600, PRUPE_7G121500, PRUPE_7G140200, PRUPE_1G419700
Acetyltransferase (GNAT) domain, and Poly(ADP-ribose) polymerase catalytic domain: PRUPE_5G017200, PRUPE_1G016500, PRUPE_1G016700, PRUPE_1G016600, PRUPE_1G252800
Mixed, incl. Positive regulation of abscisic acid-activated signaling pathway, and AKT phosphorylates targets in the cytosol: PRUPE_6G276500, PRUPE_2G238100, PRUPE_2G319100, PRUPE_1G256600, PRUPE_6G001500, PRUPE_6G071900, PRUPE_6G028000, PRUPE_4G044500, PRUPE_5G103600, PRUPE_3G194800, PRUPE_1G096100, PRUPE_1G319200
AKT phosphorylates targets in the cytosol, and Regulation of hydrogen peroxide biosynthetic process: PRUPE_6G276500, PRUPE_2G238100, PRUPE_6G071900, PRUPE_4G044500, PRUPE_5G103600
Mixed, incl. SBP domain, and CUE domain: PRUPE_8G103300, PRUPE_8G239000, PRUPE_7G100600, PRUPE_6G123400, PRUPE_6G123300, PRUPE_6G362300, PRUPE_5G190900, PRUPE_5G141900, PRUPE_4G050400, PRUPE_4G190000, PRUPE_3G282800, PRUPE_2G022800, PRUPE_2G073100, PRUPE_1G031300, PRUPE_1G037400, PRUPE_1G112600, PRUPE_1G215000, PRUPE_1G223500, PRUPE_1G562000, MLO-5, PRUPE_3G139800, PRUPE_8G213400, PRUPE_6G345600, PRUPE_7G248100, PRUPE_6G065700, PRUPE_4G029000, PRUPE_3G088700, PRUPE_4G177200, PRUPE_4G209000, PRUPE_1G224900, PRUPE_3G107600, PRUPE_1G463100, PRUPE_2G289100, PRUPE_2G315400, PRUPE_1G354900
